One subsystem of AGORA2 Lactobacillus animalis ERR2221327, a genome-scale metabolic model of Lactobacillus animalis ERR2221327, version 2.01: 6 reactions and 6 genes.
Reactions are grouped by the subsystem they have in other AGORA2 strains.

- D-Fructose 1-phosphate <-> Dihydroxyacetone phosphate + D-Glyceraldehyde in the cytoplasm. D-Fructose 1-Phosphate D-Glyceraldehyde-3-Phosphate-Lyase (EC 4.1.2.13), encoded by ERR2221327.contigs.RAST.CDS.155.
- ATP + D-Fructose -> ADP + D-Fructose 6-phosphate + H+ in the cytoplasm. Hexokinase (D-Fructose:ATP) (EC 2.7.1.1, 2.7.1.4), encoded by ERR2221327.contigs.RAST.CDS.1660.
- D-Fructose 6-phosphate + phosphate -> Acetyl phosphate + D-Erythrose 4-phosphate + H2O in the cytoplasm. D-Fructose-6-phosphate D-erythrose-4-phosphate-lyase (EC 4.1.2.22), encoded by ERR2221327.contigs.RAST.CDS.843.
- D-Mannose 6-phosphate <-> D-Fructose 6-phosphate in the cytoplasm. Mannose-6-Phosphate Isomerase (EC 5.3.1.8), encoded by ERR2221327.contigs.RAST.CDS.1743.
- H2O + mannotriose (beta-1,4) <-> D-Galactose + Melibiose in the cytoplasm. Alpha-galactosidase (EC 3.2.1.22), encoded by ERR2221327.contigs.RAST.CDS.252.
- D-Mannose 1-phosphate <-> D-Mannose 6-phosphate in the cytoplasm. Phosphomannomutase (EC 5.4.2.8), encoded by ERR2221327.contigs.RAST.CDS.1130.

Subsystem: Fructose and mannose metabolism